Nucleotide excision repair - Bacillus sonorensis
KEGG pathway bson03420
Organism: Bacillus sonorensis (Prokaryotes > Bacteria > Bacilli > Bacillus)
Genes are placed on KEGG's reference pathway by orthology. The organism may not use every step.
Class: Genetic Information Processing > Replication and repair

[Genes]
- S101395_00069: Transcription-repair-coupling factor [K03723; EC 5.6.2.4]
- S101395_00648: UvrABC system protein [K03701]
- S101395_00647: UvrABC system protein [K03702]
- S101395_01502: UvrABC system protein [K03703]
- uvrD (S101395_00907): DNA helicase [K03657; EC 5.6.2.4]
- S101395_03572: DNA helicase [K03657; EC 5.6.2.4]
- S101395_04261: DNA helicase [K03657; EC 5.6.2.4]
- S101395_01441: DNA-directed DNA polymerase [K02335; EC 2.7.7.7]
- ligA (S101395_00908): DNA ligase (NAD(+)) [K01972; EC 6.5.1.2]
